Lipoprotein biosynthesis (N-acyl transfer) in Actinacidiphila oryziradicis

Class: Protein modification. Proteins placed by automatic annotation (unreviewed entries).

Member: apolipoprotein N-acyltransferase (EC 2.3.1.269). Genes: lnt (FCI23_23925, A0A4U0SLV2), lnt (FCI23_23350, A0A4U0SM34)
  N-terminal S-1,2-diacyl-sn-glyceryl-L-cysteinyl-[lipoprotein] + a glycerophospholipid = N-acyl-S-1,2-diacyl-sn-glyceryl-L-cysteinyl-[lipoprotein] + a 2-acyl-sn-glycero-3-phospholipid + H(+) [RHEA:48228]
